Protein pupylation in Cellulomonas aerilata

Class: Protein modification. Proteins placed by automatic annotation (unreviewed entries).

Other members. Genes: pafA (CAE01nite_31250, A0A512DGT4)
